Pcmt1
Organism: Rattus norvegicus (translated from human by orthology)
Evidence: text mining, prediction, high-throughput screens or automatic expansion of pathway diagrams; not curated as such by hand
Identifier: A0A140TAB9

Text-mined or predicted regulation:
Transcription factors without a cited paper, each regulates transcription of Pcmt1: A6K0R2 [ReMap, DoRothEA confidence D]; Cebpb, Ep300, Jun, Jund, Trim28 [ENCODE-distal]; E2f4, Ets1, Fos, Foxa1, Foxp1, Gata3, Hnf4a, Spi1 [PAZAR, DoRothEA confidence D]; Myc [RegNetwork, TRED, DoRothEA confidence D]; Taf1 [ENCODE-proximal]